Xylene degradation - Rhodococcus rhodochrous
KEGG pathway rrt00622
Organism: Rhodococcus rhodochrous (Prokaryotes > Bacteria > Actinomycetota > Rhodococcus)
Derived from the reference map by orthology, which does not show that the pathway is active here.
Class: Metabolism > Xenobiotics biodegradation and metabolism

Benzoate degradation, benzoate => catechol / methylbenzoate => methylcatechol (module M00551, complete in this genome)
(1) Benzoate => (1R,6S)-1,6-Dihydroxycyclohexa-2,4-diene-1-carboxylate. Benzoate + NADH + H+ + Oxygen <=> (1R,6S)-1,6-Dihydroxycyclohexa-2,4-diene-1-carboxylate + NAD+ (R05621, EC 1.14.12.10). Catalysed by benzoate/toluate 1,2-dioxygenase subunit alpha: benA (4535765_04641); benzoate/toluate 1,2-dioxygenase subunit beta: benB (4535765_04642); benzoate/toluate 1,2-dioxygenase reductase component: benC (4535765_04643).
(2) (1R,6S)-1,6-Dihydroxycyclohexa-2,4-diene-1-carboxylate => Catechol. (1R,6S)-1,6-Dihydroxycyclohexa-2,4-diene-1-carboxylate + NAD+ <=> Catechol + NADH + CO2 + H+ (R00813, EC 1.3.1.25). Catalysed by dihydroxycyclohexadiene carboxylate dehydrogenase: benD (4535765_04644).
(3) New starting compound: Toluate => cis-1,2-Dihydroxy-4-methylcyclohexa-3,5-diene-1-carboxylate. Toluate + Oxygen + NADH + H+ <=> cis-1,2-Dihydroxy-4-methylcyclohexa-3,5-diene-1-carboxylate + NAD+ (R05290, EC 1.14.12.-). Catalysed by benzoate/toluate 1,2-dioxygenase subunit alpha: benA; benzoate/toluate 1,2-dioxygenase subunit beta: benB; benzoate/toluate 1,2-dioxygenase reductase component: benC.
(4) cis-1,2-Dihydroxy-4-methylcyclohexa-3,5-diene-1-carboxylate => 4-Methylcatechol. cis-1,2-Dihydroxy-4-methylcyclohexa-3,5-diene-1-carboxylate + NAD+ <=> 4-Methylcatechol + CO2 + NADH + H+ (R05292, EC 1.3.1.67). Catalysed by dihydroxycyclohexadiene carboxylate dehydrogenase: benD.
(5) New starting compound: o-Toluate => 1,2-Dihydroxy-6-methylcyclohexa-3,5-dienecarboxylate. o-Toluate + Oxygen + NADH + H+ <=> 1,2-Dihydroxy-6-methylcyclohexa-3,5-dienecarboxylate + NAD+ (R05428, EC 1.14.12.-). Catalysed by benzoate/toluate 1,2-dioxygenase subunit alpha: benA; benzoate/toluate 1,2-dioxygenase subunit beta: benB; benzoate/toluate 1,2-dioxygenase reductase component: benC.
(6) 1,2-Dihydroxy-6-methylcyclohexa-3,5-dienecarboxylate => 2,3-Dihydroxytoluene. 1,2-Dihydroxy-6-methylcyclohexa-3,5-dienecarboxylate + NAD+ <=> 2,3-Dihydroxytoluene + NADH + CO2 + H+ (R05314, EC 1.3.1.68). Catalysed by dihydroxycyclohexadiene carboxylate dehydrogenase: benD.
(7) New starting compound: m-Methylbenzoate => 1,6-Dihydroxy-5-methylcyclohexa-2,4-dienecarboxylate. m-Methylbenzoate + NADH + Oxygen + H+ <=> 1,6-Dihydroxy-5-methylcyclohexa-2,4-dienecarboxylate + NAD+ (R05665, EC 1.14.12.-). Catalysed by benzoate/toluate 1,2-dioxygenase subunit alpha: benA; benzoate/toluate 1,2-dioxygenase subunit beta: benB; benzoate/toluate 1,2-dioxygenase reductase component: benC.
(8) 1,6-Dihydroxy-5-methylcyclohexa-2,4-dienecarboxylate => 2,3-Dihydroxytoluene. 1,6-Dihydroxy-5-methylcyclohexa-2,4-dienecarboxylate + NAD+ <=> 2,3-Dihydroxytoluene + CO2 + NADH + H+ (R05309, EC 1.3.1.-). Catalysed by dihydroxycyclohexadiene carboxylate dehydrogenase: benD.

Xylene degradation, xylene => methylbenzoate (module M00537, partly present)
(1) p-Xylene => 4-Methylbenzyl alcohol. Reaction R05288. No gene is listed for this step.
(2) 4-Methylbenzyl alcohol => p-Tolualdehyde. 4-Methylbenzyl alcohol + NAD+ <=> p-Tolualdehyde + NADH + H+ (R05282, EC 1.1.1.90). Catalysed by aryl-alcohol dehydrogenase: xylB_1 (4535765_00363), xylB_2 (4535765_00422).
(3) p-Tolualdehyde => Toluate. p-Tolualdehyde + NADP+ + H2O <=> Toluate + NADPH + H+ (R05289, EC 1.2.1.28). Catalysed by benzaldehyde dehydrogenase (NAD): xylC_1 (4535765_00324), xylC_2 (4535765_01218).
(4) New starting compound: o-Xylene => 2-Methylbenzyl alcohol. Reaction R05442. No gene is listed for this step.
(5) 2-Methylbenzyl alcohol => 2-Methylbenzaldehyde. 2-Methylbenzyl alcohol + NAD+ <=> 2-Methylbenzaldehyde + NADH + H+ (R05348, EC 1.1.1.90). Catalysed by aryl-alcohol dehydrogenase: xylB_1, xylB_2.
(6) 2-Methylbenzaldehyde => o-Toluate. 2-Methylbenzaldehyde + NADP+ + H2O <=> o-Toluate + NADPH + H+ (R05663, EC 1.2.1.28). Catalysed by benzaldehyde dehydrogenase (NAD): xylC_1, xylC_2.
(7) New starting compound: m-Xylene => 3-Methylbenzyl alcohol. Reaction R05443. No gene is listed for this step.
(8) 3-Methylbenzyl alcohol => 3-Methylbenzaldehyde. 3-Methylbenzyl alcohol + NAD+ <=> 3-Methylbenzaldehyde + NADH + H+ (R05347, EC 1.1.1.90). Catalysed by aryl-alcohol dehydrogenase: xylB_1, xylB_2.
(9) 3-Methylbenzaldehyde => m-Methylbenzoate. 3-Methylbenzaldehyde + NADP+ + H2O <=> m-Methylbenzoate + NADPH + H+ (R05664, EC 1.2.1.28). Catalysed by benzaldehyde dehydrogenase (NAD): xylC_1, xylC_2.

Further reactions
p-Cumate => cis-2,3-Dihydroxy-2,3-dihydro-p-cumate. p-Cumate + Oxygen + NADH + H+ <=> cis-2,3-Dihydroxy-2,3-dihydro-p-cumate + NAD+ (R05247, EC 1.14.12.25). Catalysed by p-cumate 2,3-dioxygenase subunit alpha: cmtA1_1 (4535765_00187), cmtA1_2 (4535765_00375); p-cumate 2,3-dioxygenase subunit beta: cmtA2_1 (4535765_00188), cmtA2_2 (4535765_00374).
2-Hydroxy-2,4-pentadienoate => 4-Hydroxy-2-oxopentanoate. 2-Hydroxy-2,4-pentadienoate + H2O <=> 4-Hydroxy-2-oxopentanoate (R02601, EC 4.2.1.80). Catalysed by 2-keto-4-pentenoate hydratase: cmtF (4535765_04743).
4-Hydroxy-2-oxopentanoate => Pyruvate + Acetaldehyde. Acetaldehyde + Pyruvate <=> 4-Hydroxy-2-oxopentanoate (R00750, EC 4.1.3.39). Catalysed by 4-hydroxy 2-oxovalerate aldolase: mhpE (4535765_04741).
Acetaldehyde <=> Acetyl-CoA. Acetaldehyde + CoA + NAD+ <=> Acetyl-CoA + NADH + H+ (R00228, EC 1.2.1.10). Catalysed by acetaldehyde dehydrogenase: dmpF (4535765_04742).
2-Hydroxy-5-methyl-cis,cis-muconic semialdehyde => 2-Hydroxy-5-methyl-cis,cis-muconate. 2-Hydroxy-5-methyl-cis,cis-muconic semialdehyde + NAD+ + H2O <=> 2-Hydroxy-5-methyl-cis,cis-muconate + NADH + H+ (R05353, EC 1.2.1.85). Catalysed by aminomuconate-semialdehyde/2-hydroxymuconate-6-semialdehyde dehydrogenase: amnC_1 (4535765_01258), amnC_2 (4535765_01264).
2-Hydroxy-5-methyl-cis,cis-muconate <=> 2-Oxo-5-methyl-cis-muconate (R05389, EC 5.3.2.6). Catalysed by 4-oxalocrotonate tautomerase: dmpI (4535765_02887).
2-Oxo-5-methyl-cis-muconate => 2-Hydroxy-cis-hex-2,4-dienoate. 2-Oxo-5-methyl-cis-muconate <=> 2-Hydroxy-cis-hex-2,4-dienoate + CO2 (R05374, EC 4.1.1.77). Catalysed by 2-oxo-3-hexenedioate decarboxylase: amnE (4535765_01257).
2-Hydroxy-5-methyl-cis,cis-muconic semialdehyde => 2-Hydroxy-cis-hex-2,4-dienoate. 2-Hydroxy-5-methyl-cis,cis-muconic semialdehyde + H2O <=> Formate + 2-Hydroxy-cis-hex-2,4-dienoate (R05865, EC 3.7.1.9). Catalysed by 2-hydroxymuconate-semialdehyde hydrolase: xylF_2 (4535765_04589).
Toluate => cis-1,2-Dihydroxy-4-methylcyclohexa-3,5-diene-1-carboxylate. Toluate + Oxygen + NADPH + H+ <=> cis-1,2-Dihydroxy-4-methylcyclohexa-3,5-diene-1-carboxylate + NADP+ (R05291, EC 1.14.12.-). Catalysed by benzoate/toluate 1,2-dioxygenase subunit alpha: benA; benzoate/toluate 1,2-dioxygenase subunit beta: benB; benzoate/toluate 1,2-dioxygenase reductase component: benC.
cis-1,2-Dihydroxy-4-methylcyclohexa-3,5-diene-1-carboxylate => 4-Methylcatechol. cis-1,2-Dihydroxy-4-methylcyclohexa-3,5-diene-1-carboxylate + NADP+ <=> 4-Methylcatechol + CO2 + NADPH + H+ (R05293, EC 1.3.1.67). Catalysed by dihydroxycyclohexadiene carboxylate dehydrogenase: benD.

Compounds on the reference map, across all species
Pyruvate; Acetyl-CoA; Acetaldehyde; Propanoyl-CoA; Propanal; 2-Hydroxy-2,4-pentadienoate; Toluate; 2,3-Dihydroxytoluene; 4-Hydroxy-2-oxopentanoate; 2-Hydroxy-6-keto-2,4-heptadienoate; p-Cymene; p-Cumic alcohol; 4-Isopropylbenzaldehyde; p-Cumate; cis-2,3-Dihydroxy-2,3-dihydro-p-cumate; 2,3-Dihydroxy-p-cumate; 2-Hydroxy-3-carboxy-6-oxo-7-methylocta-2,4-dienoate; 2-Hydroxy-6-oxo-7-methylocta-2,4-dienoate; 1,6-Dihydroxy-5-methylcyclohexa-2,4-dienecarboxylate; cis-1,2-Dihydroxy-4-methylcyclohexa-3,5-diene-1-carboxylate; 4-Methylcatechol; 1,2-Dihydroxy-6-methylcyclohexa-3,5-dienecarboxylate; p-Xylene; 4-Methylbenzyl alcohol; p-Tolualdehyde; 2-Hydroxy-5-methyl-cis,cis-muconic semialdehyde; 4-Hydroxy-2-oxohexanoic acid; m-Xylene; 3-Methylbenzaldehyde; m-Methylbenzoate; o-Xylene; 2-Methylbenzyl alcohol; 2-Methylbenzaldehyde; o-Toluate; 3-Methylbenzyl alcohol; 2-Hydroxy-5-methyl-cis,cis-muconate; 2-Oxo-5-methyl-cis-muconate; 2-Hydroxy-cis-hex-2,4-dienoate

Modules complete in this genome
Benzoate degradation, benzoate => catechol / methylbenzoate => methylcatechol (M00551)

Related pathways
Glycolysis / Gluconeogenesis; Citrate cycle (TCA cycle); Toluene degradation; Propanoate metabolism
